D-ribose degradation in Acetoanaerobium sticklandii DSM 519

Class: Carbohydrate metabolism. Proteins placed by automatic annotation (unreviewed entries).

Sub-pathway: D-ribose 5-phosphate from beta-D-ribopyranose
Step 1 of 2: D-ribose pyranase (EC 5.4.99.62). Genes: rbsD (CLOST_2413, E3PV76)
  beta-D-ribopyranose = beta-D-ribofuranose [RHEA:25432]
Step 2 of 2: ribokinase (EC 2.7.1.15). Genes: rbsK (CLOST_2414, E3PV77)
  D-ribose + ATP = D-ribose 5-phosphate + ADP + H(+) [RHEA:13697]
